Valine, leucine and isoleucine degradation in unclassified Prevotella (metagenomic species pangenome msp_1994)
Subsystem of Gut microbiome atlas model msp_1994, a genome-scale metabolic model of unclassified Prevotella (metagenomic species pangenome msp_1994). It holds 5 reactions.
The model file names no subsystems; reactions are grouped by the subsystem or pathway that their identifiers have in BiGG, VMH, KEGG or MetaCyc, so a group may be only a fragment of its pathway.

- 2-Oxoglutarate + L-Leucine <-> L-Glutamate + 4MOP in the cytosol. L-Leucine:2-oxoglutarate aminotransferase (EC 2.6.1.42, 2.6.1.6, 2.6.1.67), no gene assigned.
- 2-Oxoglutarate + L-Valine <-> L-Glutamate + 3-Methyl-2-oxobutanoate in the cytosol. L-Valine:2-oxoglutarate aminotransferase (EC 2.6.1.42, 2.6.1.6), no gene assigned.
- 2-Oxoglutarate + L-Isoleucine <-> L-Glutamate + 3MOP in the cytosol. L-Isoleucine:2-oxoglutarate aminotransferase (EC 2.6.1.42), no gene assigned.
- ATP + Propionyl-CoA + H2CO3 -> ADP + Phosphate + H+ + D-methylmalonyl-CoA in the cytosol. Propanoyl-CoA:carbon-dioxide ligase (ADP-forming) (EC 6.4.1.3), no gene assigned.
- L-methylmalonyl-CoA <-> D-methylmalonyl-CoA in the cytosol. (R)-2-Methyl-3-oxopropanoyl-CoA 2-epimerase (EC 5.1.99.1), no gene assigned.